Organism: Rhodoplanes elegans. Proteins placed by automatic annotation (unreviewed entries).

Sub-pathway: GMP from guanine
Step 1 of 1: hypoxanthine phosphoribosyltransferase (EC 2.4.2.8); xanthine phosphoribosyltransferase (EC 2.4.2.22). Genes: gpt (CH338_17345, A0A327KGV9)
  GMP + diphosphate = guanine + 5-phospho-alpha-D-ribose 1-diphosphate [RHEA:25424]
  IMP + diphosphate = hypoxanthine + 5-phospho-alpha-D-ribose 1-diphosphate [RHEA:17973]
  XMP + diphosphate = xanthine + 5-phospho-alpha-D-ribose 1-diphosphate [RHEA:10800]

Pathway: GMP biosynthesis via salvage pathway (purine metabolism) in Rhodoplanes elegans.
